Organism: Paraburkholderia lycopersici. Proteins placed by automatic annotation (unreviewed entries).

Member: 6-carboxytetrahydropterin synthase (EC 4.1.2.50). Genes: SAMN05421548_101558 (A0A1G6H1H3)
  7,8-dihydroneopterin 3'-triphosphate + H2O = 6-carboxy-5,6,7,8-tetrahydropterin + triphosphate + acetaldehyde + 2 H(+) [RHEA:27966]
Member: 7-carboxy-7-deazaguanine synthase (EC 4.3.99.3). Genes: queE (SAMN05421548_101559, A0A1G6H1I2)
  6-carboxy-5,6,7,8-tetrahydropterin + H(+) = 7-carboxy-7-carbaguanine + NH4(+) [RHEA:27974]
Member: 7-cyano-7-deazaguanine synthase (EC 6.3.4.20). Genes: queC (SAMN05421548_101560, A0A1G6H1L1)
  7-carboxy-7-carbaguanine + NH4(+) + 2 ATP = 7-cyano-7-carbaguanine + 2 AMP + 2 diphosphate + 2 H(+) [RHEA:27982]

Pathway: 7-cyano-7-deazaguanine biosynthesis (purine metabolism) in Paraburkholderia lycopersici.
